Purine nucleoside salvage in Domibacillus aminovorans

Class: Purine metabolism. Proteins placed by automatic annotation (unreviewed entries).

Member: purine-nucleoside phosphorylase (EC 2.4.2.1). Genes: AWH49_05680 (A0A177KXR1)
  a purine 2'-deoxy-D-ribonucleoside + phosphate = a purine nucleobase + 2-deoxy-alpha-D-ribose 1-phosphate [RHEA:36431]
